# Bostr.1040s0032 targets

Organism: Boechera stricta
Source: PlantRegMap
Method: promoter scan with the factor's binding motif, no further support

Genes with the motif in their promoter (304):
Bostr.22157s0136 Bostr.14419s0070 Bostr.25375s0001 Bostr.7867s0981 Bostr.0124s0097 Bostr.22461s0001 Bostr.20129s0453 Bostr.2983s0152 Bostr.7365s0002 Bostr.26959s0218 Bostr.14419s0028 Bostr.0556s0527 Bostr.21942s0001 Bostr.14881s0007 Bostr.12228s0001 Bostr.8819s0114 Bostr.2128s0167 Bostr.28625s0295 Bostr.3148s0269 Bostr.10040s0078 Bostr.1774s0041 Bostr.2570s0191 Bostr.3148s0274 Bostr.26833s0123 Bostr.23794s0734
Bostr.2902s0213 Bostr.22252s0311 Bostr.7128s0638 Bostr.9638s0019 Bostr.3640s0162 Bostr.29044s0070 Bostr.4824s0002 Bostr.13158s0070 Bostr.10273s0343 Bostr.20129s0054 Bostr.20129s0388 Bostr.10273s0329 Bostr.9638s0078 Bostr.21794s0002 Bostr.25993s0097 Bostr.10040s0136 Bostr.0556s0702 Bostr.19427s0035 Bostr.26833s0292 Bostr.23794s0202 Bostr.2618s0050 Bostr.10040s0298 Bostr.17775s0018 Bostr.5325s0071 Bostr.7867s0701
Bostr.10040s0086 Bostr.2902s0301 Bostr.29827s0108 Bostr.13671s0439 Bostr.12645s0030 Bostr.5325s0145 Bostr.10199s0064 Bostr.10040s0306 Bostr.13671s0461 Bostr.20055s0038 Bostr.25993s0331 Bostr.24513s0164 Bostr.29505s0024 Bostr.21524s0002 Bostr.10040s0003 Bostr.25050s0001 Bostr.9638s0058 Bostr.13129s0056 Bostr.13671s0248 Bostr.10199s0004 Bostr.7902s0001 Bostr.7867s0819 Bostr.0556s0751 Bostr.7867s1345 Bostr.6864s0007
Bostr.28794s0014 Bostr.3288s0167 Bostr.22252s0021 Bostr.0568s0400 Bostr.2570s0243 Bostr.7867s0256 Bostr.20129s0532 Bostr.26527s0319 Bostr.19559s0001 Bostr.7867s1004 Bostr.26833s0144 Bostr.7128s0413 Bostr.13158s0311 Bostr.12659s0260 Bostr.7128s0141 Bostr.20129s0250 Bostr.5325s0114 Bostr.9638s0043 Bostr.20903s0118 Bostr.23794s0407 Bostr.0124s0067 Bostr.25463s0384 Bostr.26833s0460 Bostr.13671s0153 Bostr.26675s0341
Bostr.7867s0656 Bostr.26833s0960 Bostr.0697s0153 Bostr.20055s0071 Bostr.13175s0054 Bostr.23794s0598 Bostr.10040s0002 Bostr.7128s0262 Bostr.12659s0375 Bostr.10273s0336 Bostr.5325s0087 Bostr.7867s0257 Bostr.7867s0088 Bostr.12645s0041 Bostr.2021s0049 Bostr.2128s0138 Bostr.10040s0204 Bostr.10199s0014 Bostr.10089s0028 Bostr.0597s0158 Bostr.0556s0032 Bostr.22252s0089 Bostr.13175s0080 Bostr.23794s0781 Bostr.7867s1465
Bostr.0568s0519 Bostr.25219s0470 Bostr.5325s0122 Bostr.18813s0003 Bostr.25542s0086 Bostr.10040s0297 Bostr.10040s0125 Bostr.26833s0851 Bostr.13671s0294 Bostr.5325s0077 Bostr.10040s0071 Bostr.25219s0126 Bostr.29044s0055 Bostr.7128s0401 Bostr.30275s0397 Bostr.26675s0069 Bostr.20055s0098 Bostr.26527s0191 Bostr.0556s0576 Bostr.15697s0275 Bostr.10273s0333 Bostr.0597s0170 Bostr.7867s1478 Bostr.25219s0119 Bostr.25993s0117
Bostr.0568s0532 Bostr.7554s0001 Bostr.7128s0674 Bostr.7128s0377 Bostr.13158s0361 Bostr.22252s0090 Bostr.7128s0331 Bostr.12302s0152 Bostr.26527s0123 Bostr.22157s0167 Bostr.19427s0032 Bostr.2902s0311 Bostr.7867s1493 Bostr.2983s0099 Bostr.7200s0161 Bostr.23794s0727 Bostr.15697s0260 Bostr.30057s0087 Bostr.25993s0274 Bostr.24399s0006 Bostr.23794s0731 Bostr.19424s0853 Bostr.13671s0415 Bostr.25463s0016 Bostr.27991s0012
Bostr.13671s0035 Bostr.19424s0814 Bostr.13129s0289 Bostr.17783s0001 Bostr.0556s0691 Bostr.13671s0211 Bostr.20505s0180 Bostr.7867s0824 Bostr.1739s0001 Bostr.22157s0112 Bostr.11793s0046 Bostr.26959s0185 Bostr.26833s0143 Bostr.7128s0376 Bostr.13671s0385 Bostr.25542s0225 Bostr.18351s0428 Bostr.24399s0039 Bostr.20129s0513 Bostr.6251s0130 Bostr.2902s0215 Bostr.3751s0011 Bostr.13129s0038 Bostr.26833s0845 Bostr.20129s0535
Bostr.19424s0825 Bostr.17775s0017 Bostr.20505s0006 Bostr.9345s0075 Bostr.7128s0109 Bostr.6864s0003 Bostr.23794s0739 Bostr.14547s0029 Bostr.17775s0021 Bostr.11488s0001 Bostr.13671s0111 Bostr.7867s0382 Bostr.0556s0660 Bostr.19424s0942 Bostr.26675s0327 Bostr.26833s0207 Bostr.18362s0001 Bostr.20129s0226 Bostr.20129s0098 Bostr.19046s0079 Bostr.27895s0032 Bostr.13158s0260 Bostr.19424s1054 Bostr.7903s0131 Bostr.26675s0294
Bostr.13671s0333 Bostr.25463s0248 Bostr.19424s0011 Bostr.25993s0099 Bostr.19424s0794 Bostr.24513s0169 Bostr.10040s0074 Bostr.3148s0033 Bostr.13671s0282 Bostr.10199s0033 Bostr.22252s0063 Bostr.13158s0344 Bostr.10040s0072 Bostr.18351s0354 Bostr.13671s0209 Bostr.24513s0001 Bostr.2199s0037 Bostr.12659s0040 Bostr.10273s0323 Bostr.0697s0152 Bostr.2983s0069 Bostr.7200s0008 Bostr.13129s0286 Bostr.18473s0198 Bostr.28625s0250
Bostr.15697s0357 Bostr.26959s0254 Bostr.2902s0338 Bostr.2128s0122 Bostr.26959s0307 Bostr.3359s0045 Bostr.24513s0145 Bostr.25219s0524 Bostr.20129s0355 Bostr.24513s0167 Bostr.7867s0847 Bostr.29827s0165 Bostr.6251s0117 Bostr.19424s0651 Bostr.3288s0166 Bostr.23794s0644 Bostr.24513s0004 Bostr.18473s0183 Bostr.16335s0065 Bostr.0124s0098 Bostr.10040s0077 Bostr.26675s0017 Bostr.13083s0056 Bostr.7867s0435 Bostr.2570s0215
Bostr.20505s0005 Bostr.15860s0001 Bostr.3288s0181 Bostr.23794s0116 Bostr.22252s0036 Bostr.13671s0081 Bostr.26527s0022 Bostr.10273s0444 Bostr.25219s0067 Bostr.12659s0073 Bostr.6864s0217 Bostr.5763s0066 Bostr.22157s0158 Bostr.0556s0058 Bostr.23794s0831 Bostr.25993s0586 Bostr.0556s0717 Bostr.15774s0208 Bostr.7867s0428 Bostr.17783s0002 Bostr.22157s0116 Bostr.29827s0011 Bostr.19424s0269 Bostr.7128s0031 Bostr.7128s0530
Bostr.7867s1567 Bostr.7128s0142 Bostr.25542s0212 Bostr.19424s0470
